Glycolate biosynthesis in Phenylobacterium haematophilum

Class: Organic acid metabolism. Proteins placed by automatic annotation (unreviewed entries).

Sub-pathway: glycolate from 2-phosphoglycolate
Step 1 of 1: phosphoglycolate phosphatase (EC 3.1.3.18). Genes: GGQ61_000260 (A0A839ZVY6)
  2-phosphoglycolate + H2O = glycolate + phosphate [RHEA:14369]
